Organism: Hansenula ciferrii. Proteins placed by automatic annotation (unreviewed entries).

Sub-pathway: lanosterol from farnesyl diphosphate
Step 1 of 3: squalene synthase (EC 2.5.1.21). Genes: ERG9 (BN7_4685, K0KPZ7)
  2 (2E,6E)-farnesyl diphosphate + NADH + H(+) = squalene + 2 diphosphate + NAD(+) [RHEA:32299]
  2 (2E,6E)-farnesyl diphosphate + NADPH + H(+) = squalene + 2 diphosphate + NADP(+) [RHEA:32295]
Step 2 of 3: squalene monooxygenase (EC 1.14.14.17). Genes: ERG1 (BN7_129, K0KCH0)
  squalene + reduced [NADPH--hemoprotein reductase] + O2 = (S)-2,3-epoxysqualene + oxidized [NADPH--hemoprotein reductase] + H2O + H(+) [RHEA:25282]

Pathway: lanosterol biosynthesis (terpene metabolism) in Hansenula ciferrii.
